Organism: Malus domestica
Source: MapMan bin assignment (PLAZA 5.0)

Genes assigned to this bin (2):
- MD09G1015600
- MD17G1016000

MapMan bin: Cellular respiration > oxidative phosphorylation > cytochrome c reductase complex > component cytochrome c1
Identifier: 2.4.3.2
Parent bin: Cellular respiration > oxidative phosphorylation > cytochrome c reductase complex
